Organism: Macaca mulatta

Receptors in cell-cell communication lists:
CELSR3: listed by ConnectomeDB2025; inferred from the human pair; PMID 30758284
NRXN1: listed by ConnectomeDB2025; inferred from the human pair; PMID 25157101
NRXN2: listed by ConnectomeDB2025; inferred from the human pair; PMID 11470830
NRXN3: listed by ConnectomeDB2025; inferred from the human pair; PMID 36997523

Ligand: DAG1